Clusters of the STRING functional association network
Organism: unicellular cyanobacterium
Each line gives the genes, then the name.

GCA_002110465_00547; GCA_002110465_03434; GCA_002110465_03962; GCA_002110465_04400; GCA_002110465_04401; GCA_002110465_04514 -> Polyamine metabolic process, and Carbon-nitrogen hydrolase
GCA_002110465_00041; GCA_002110465_00392; GCA_002110465_00703; GCA_002110465_00737; GCA_002110465_00806; GCA_002110465_00815; GCA_002110465_01103; GCA_002110465_01197; GCA_002110465_01388; GCA_002110465_01729; GCA_002110465_02388; GCA_002110465_02408; GCA_002110465_02629; GCA_002110465_02773; GCA_002110465_02815; GCA_002110465_02916; GCA_002110465_02928; GCA_002110465_02929; GCA_002110465_02973; GCA_002110465_03031; GCA_002110465_03274; GCA_002110465_03360; GCA_002110465_03455; GCA_002110465_03478; GCA_002110465_03544; GCA_002110465_03713; GCA_002110465_03828; GCA_002110465_03852; GCA_002110465_04045; GCA_002110465_04446; GCA_002110465_04543; GCA_002110465_04550; GCA_002110465_04599 -> Mixed, incl. Prosthetic group metabolic process, and Thiamine metabolic process
GCA_002110465_00041; GCA_002110465_00392; GCA_002110465_00815; GCA_002110465_01729; GCA_002110465_02388; GCA_002110465_02629; GCA_002110465_02773; GCA_002110465_02928; GCA_002110465_02929; GCA_002110465_02973; GCA_002110465_03031; GCA_002110465_03274; GCA_002110465_03360; GCA_002110465_03455; GCA_002110465_03478; GCA_002110465_03544; GCA_002110465_03713; GCA_002110465_03852; GCA_002110465_04045; GCA_002110465_04446; GCA_002110465_04543; GCA_002110465_04550 -> Prosthetic group metabolic process, and Thiamine metabolic process
GCA_002110465_00041; GCA_002110465_02973; GCA_002110465_03274; GCA_002110465_03360; GCA_002110465_03544; GCA_002110465_03713; GCA_002110465_04446 -> Prosthetic group metabolic process
GCA_002110465_00231; GCA_002110465_00232; GCA_002110465_00516; GCA_002110465_00582; GCA_002110465_00596; GCA_002110465_01006; GCA_002110465_01363; GCA_002110465_01364; GCA_002110465_01365; GCA_002110465_01366; GCA_002110465_01367; GCA_002110465_01368; GCA_002110465_01369; GCA_002110465_01370; GCA_002110465_01371; GCA_002110465_01372; GCA_002110465_01373; GCA_002110465_01374; GCA_002110465_01375; GCA_002110465_01376; GCA_002110465_01377; GCA_002110465_01378; GCA_002110465_01379; GCA_002110465_01380; GCA_002110465_01383; GCA_002110465_01384; GCA_002110465_01385; GCA_002110465_01387; GCA_002110465_01389; GCA_002110465_01390; GCA_002110465_01391; GCA_002110465_01424; GCA_002110465_01633; GCA_002110465_01636; GCA_002110465_01637; GCA_002110465_02719; GCA_002110465_02723; GCA_002110465_02724; GCA_002110465_02725; GCA_002110465_02726; GCA_002110465_03156; GCA_002110465_03184; GCA_002110465_03231; GCA_002110465_03232; GCA_002110465_03392; GCA_002110465_03465; GCA_002110465_03637; GCA_002110465_03638; GCA_002110465_03718; GCA_002110465_04291; GCA_002110465_04593 -> Ribosome
GCA_002110465_00392; GCA_002110465_00815; GCA_002110465_02388; GCA_002110465_02629; GCA_002110465_02773; GCA_002110465_02928; GCA_002110465_02929; GCA_002110465_03455; GCA_002110465_03478; GCA_002110465_04045; GCA_002110465_04543 -> Thiamine metabolic process, and ThiF family
GCA_002110465_00392; GCA_002110465_00815; GCA_002110465_02388; GCA_002110465_02629; GCA_002110465_02928; GCA_002110465_02929 -> Thiamine biosynthetic process
GCA_002110465_00231; GCA_002110465_00232; GCA_002110465_00516; GCA_002110465_00582; GCA_002110465_01006; GCA_002110465_01363; GCA_002110465_01365; GCA_002110465_01366; GCA_002110465_01368; GCA_002110465_01370; GCA_002110465_01371; GCA_002110465_01372; GCA_002110465_01373; GCA_002110465_01374; GCA_002110465_01375; GCA_002110465_01376; GCA_002110465_01377; GCA_002110465_01378; GCA_002110465_01380; GCA_002110465_01384; GCA_002110465_01385; GCA_002110465_01387; GCA_002110465_01389; GCA_002110465_01390; GCA_002110465_01391; GCA_002110465_01424; GCA_002110465_01636; GCA_002110465_01637; GCA_002110465_02719; GCA_002110465_02723; GCA_002110465_02724; GCA_002110465_02725; GCA_002110465_02726; GCA_002110465_03184; GCA_002110465_03231; GCA_002110465_03232; GCA_002110465_03392; GCA_002110465_03465; GCA_002110465_03637; GCA_002110465_03638; GCA_002110465_03718; GCA_002110465_04291; GCA_002110465_04593 -> Ribosome
GCA_002110465_00737; GCA_002110465_01103; GCA_002110465_01197; GCA_002110465_01388; GCA_002110465_02408; GCA_002110465_02916; GCA_002110465_04599 -> Mixed, incl. Rhodanese Homology Domain, and Response to superoxide
GCA_002110465_00582; GCA_002110465_01363; GCA_002110465_01365; GCA_002110465_01366; GCA_002110465_01368; GCA_002110465_01370; GCA_002110465_01371; GCA_002110465_01372; GCA_002110465_01373; GCA_002110465_01374; GCA_002110465_01375; GCA_002110465_01376; GCA_002110465_01377; GCA_002110465_01378; GCA_002110465_01380; GCA_002110465_01384; GCA_002110465_01385; GCA_002110465_01387; GCA_002110465_01389; GCA_002110465_01390; GCA_002110465_01424; GCA_002110465_01636; GCA_002110465_01637; GCA_002110465_02723; GCA_002110465_02724; GCA_002110465_02725; GCA_002110465_02726; GCA_002110465_03184; GCA_002110465_03231; GCA_002110465_03232; GCA_002110465_03392; GCA_002110465_03637; GCA_002110465_03718; GCA_002110465_04291 -> Ribosome
GCA_002110465_00669; GCA_002110465_00859; GCA_002110465_00971; GCA_002110465_00980; GCA_002110465_01638; GCA_002110465_01977; GCA_002110465_01978; GCA_002110465_02011; GCA_002110465_02350; GCA_002110465_02351; GCA_002110465_02396; GCA_002110465_02627; GCA_002110465_02628; GCA_002110465_02640; GCA_002110465_02641; GCA_002110465_03140; GCA_002110465_03163; GCA_002110465_03164; GCA_002110465_03165; GCA_002110465_03166; GCA_002110465_03383; GCA_002110465_03454; GCA_002110465_03517; GCA_002110465_03534; GCA_002110465_03673; GCA_002110465_03779; GCA_002110465_03780; GCA_002110465_03781; GCA_002110465_03782; GCA_002110465_03944 -> Mixed, incl. Iron-sulfur cluster assembly, and DsrE/DsrF-like family
GCA_002110465_00669; GCA_002110465_00859; GCA_002110465_00971; GCA_002110465_00980; GCA_002110465_01638; GCA_002110465_01977; GCA_002110465_01978; GCA_002110465_02011; GCA_002110465_02350; GCA_002110465_02351; GCA_002110465_02396; GCA_002110465_02627; GCA_002110465_02628; GCA_002110465_02640; GCA_002110465_02641; GCA_002110465_03140; GCA_002110465_03163; GCA_002110465_03164; GCA_002110465_03165; GCA_002110465_03166; GCA_002110465_03383; GCA_002110465_03517; GCA_002110465_03534; GCA_002110465_03673; GCA_002110465_03944 -> Iron-sulfur cluster assembly, and Aminotransferase class-V
GCA_002110465_00669; GCA_002110465_00980; GCA_002110465_02011; GCA_002110465_02396; GCA_002110465_02627; GCA_002110465_02628; GCA_002110465_02640; GCA_002110465_02641; GCA_002110465_03163; GCA_002110465_03164; GCA_002110465_03165; GCA_002110465_03166; GCA_002110465_03383; GCA_002110465_03517; GCA_002110465_03673; GCA_002110465_03944 -> Iron-sulfur cluster assembly, and Aminotransferase class-V
GCA_002110465_00980; GCA_002110465_02011; GCA_002110465_02396; GCA_002110465_02627; GCA_002110465_02628; GCA_002110465_02640; GCA_002110465_02641; GCA_002110465_03383; GCA_002110465_03517; GCA_002110465_03673 -> Iron-sulfur cluster assembly, and Aminotransferase class-V
GCA_002110465_00980; GCA_002110465_02011; GCA_002110465_02396; GCA_002110465_02640; GCA_002110465_02641 -> Cysteine desulfurase activity, and NifU-like domain
GCA_002110465_00582; GCA_002110465_01363; GCA_002110465_01365; GCA_002110465_01366; GCA_002110465_01368; GCA_002110465_01370; GCA_002110465_01371; GCA_002110465_01372; GCA_002110465_01373; GCA_002110465_01374; GCA_002110465_01375; GCA_002110465_01376; GCA_002110465_01377; GCA_002110465_01378; GCA_002110465_01380; GCA_002110465_01384; GCA_002110465_01385; GCA_002110465_01389; GCA_002110465_01390; GCA_002110465_01424; GCA_002110465_01636; GCA_002110465_01637; GCA_002110465_02724; GCA_002110465_02725; GCA_002110465_03184; GCA_002110465_03392; GCA_002110465_03637; GCA_002110465_03718; GCA_002110465_04291 -> Ribosome
GCA_002110465_00669; GCA_002110465_03163; GCA_002110465_03164; GCA_002110465_03165; GCA_002110465_03166; GCA_002110465_03944 -> Iron-sulfur cluster assembly, and Aminotransferase class-V
GCA_002110465_01363; GCA_002110465_01365; GCA_002110465_01366; GCA_002110465_01368; GCA_002110465_01370; GCA_002110465_01371; GCA_002110465_01373; GCA_002110465_01374; GCA_002110465_01375; GCA_002110465_01376; GCA_002110465_01377; GCA_002110465_01378; GCA_002110465_01380; GCA_002110465_01389; GCA_002110465_01424; GCA_002110465_01636; GCA_002110465_01637; GCA_002110465_02724; GCA_002110465_02725; GCA_002110465_03718; GCA_002110465_04291 -> rRNA-binding
GCA_002110465_01363; GCA_002110465_01365; GCA_002110465_01366; GCA_002110465_01370; GCA_002110465_01373; GCA_002110465_01375; GCA_002110465_01376; GCA_002110465_01378; GCA_002110465_01389; GCA_002110465_01424; GCA_002110465_01636; GCA_002110465_01637; GCA_002110465_02724; GCA_002110465_03718; GCA_002110465_04291 -> Ribosomal subunit, and rRNA-binding
GCA_002110465_00859; GCA_002110465_00971; GCA_002110465_01977; GCA_002110465_01978; GCA_002110465_03534 -> Ketone catabolic process, and Glutathione oxidoreductase activity
GCA_002110465_01363; GCA_002110465_01365; GCA_002110465_01370; GCA_002110465_01373; GCA_002110465_01378; GCA_002110465_01389; GCA_002110465_01424; GCA_002110465_01636; GCA_002110465_01637 -> Mixed, incl. Small ribosomal subunit, and Ribosomal protein L23
GCA_002110465_03454; GCA_002110465_03779; GCA_002110465_03780; GCA_002110465_03781; GCA_002110465_03782 -> DsrE/DsrF-like family, and Sulfur carrier activity
GCA_002110465_00517; GCA_002110465_00518; GCA_002110465_00519; GCA_002110465_00520; GCA_002110465_00521 -> Mixed, incl. MatE, and Sulfite exporter TauE/SafE
GCA_002110465_00914; GCA_002110465_00915; GCA_002110465_01294; GCA_002110465_01542; GCA_002110465_01734; GCA_002110465_03135; GCA_002110465_03293; GCA_002110465_03294; GCA_002110465_03295; GCA_002110465_03299; GCA_002110465_03300; GCA_002110465_03349; GCA_002110465_03562 -> Mixed, incl. Nucleobase catabolic process, and AAA domain
GCA_002110465_03293; GCA_002110465_03294; GCA_002110465_03295; GCA_002110465_03299; GCA_002110465_03300 -> Mixed, incl. Purine-containing compound catabolic process, and MobA-like NTP transferase domain
GCA_002110465_00914; GCA_002110465_00915; GCA_002110465_01294; GCA_002110465_03135; GCA_002110465_03562 -> Mixed, incl. Creatinine amidohydrolase, and Lactate catabolic process
GCA_002110465_00386; GCA_002110465_00389; GCA_002110465_01277; GCA_002110465_01889; GCA_002110465_01890; GCA_002110465_02078; GCA_002110465_02079; GCA_002110465_02184; GCA_002110465_03354; GCA_002110465_04308; GCA_002110465_04695; GCA_002110465_04725 -> Mixed, incl. NYN domain, and Ribosomal RNA adenine dimethylase
GCA_002110465_02078; GCA_002110465_02079; GCA_002110465_02184; GCA_002110465_03354; GCA_002110465_04308; GCA_002110465_04725 -> Mixed, incl. Ribosomal RNA adenine dimethylase, and Response to hypoxia
GCA_002110465_00386; GCA_002110465_00389; GCA_002110465_01277; GCA_002110465_01889; GCA_002110465_04695 -> NYN domain, and Methyltransferase complex
GCA_002110465_00017; GCA_002110465_00377; GCA_002110465_00378; GCA_002110465_00478; GCA_002110465_00601; GCA_002110465_00602; GCA_002110465_00603; GCA_002110465_00604; GCA_002110465_00692; GCA_002110465_00986; GCA_002110465_01016; GCA_002110465_01065; GCA_002110465_01066; GCA_002110465_01067; GCA_002110465_01068; GCA_002110465_01107; GCA_002110465_01115; GCA_002110465_01252; GCA_002110465_01283; GCA_002110465_01284; GCA_002110465_01900; GCA_002110465_02046; GCA_002110465_02269; GCA_002110465_02456; GCA_002110465_02518; GCA_002110465_02691; GCA_002110465_02699; GCA_002110465_02700; GCA_002110465_02701; GCA_002110465_02702; GCA_002110465_02703; GCA_002110465_02705; GCA_002110465_02789; GCA_002110465_02810; GCA_002110465_02852; GCA_002110465_02853; GCA_002110465_03042; GCA_002110465_03497; GCA_002110465_03776; GCA_002110465_03867; GCA_002110465_04000; GCA_002110465_04176; GCA_002110465_04263; GCA_002110465_04264; GCA_002110465_04383; GCA_002110465_04384; GCA_002110465_04385; GCA_002110465_04484; GCA_002110465_04485; GCA_002110465_04531; GCA_002110465_04532; GCA_002110465_04666; GCA_002110465_04675 -> Signaling, and Diguanylate cyclase
GCA_002110465_00017; GCA_002110465_00377; GCA_002110465_00378; GCA_002110465_00478; GCA_002110465_00601; GCA_002110465_00602; GCA_002110465_00603; GCA_002110465_00604; GCA_002110465_00692; GCA_002110465_01016; GCA_002110465_01065; GCA_002110465_01066; GCA_002110465_01067; GCA_002110465_01068; GCA_002110465_01107; GCA_002110465_01115; GCA_002110465_01252; GCA_002110465_01284; GCA_002110465_02046; GCA_002110465_02269; GCA_002110465_02456; GCA_002110465_02518; GCA_002110465_02691; GCA_002110465_02699; GCA_002110465_02700; GCA_002110465_02701; GCA_002110465_02702; GCA_002110465_02703; GCA_002110465_02705; GCA_002110465_02810; GCA_002110465_02852; GCA_002110465_02853; GCA_002110465_03042; GCA_002110465_03497; GCA_002110465_03776; GCA_002110465_03867; GCA_002110465_04176; GCA_002110465_04263; GCA_002110465_04264; GCA_002110465_04383; GCA_002110465_04384; GCA_002110465_04385; GCA_002110465_04484; GCA_002110465_04485; GCA_002110465_04531; GCA_002110465_04532; GCA_002110465_04666; GCA_002110465_04675 -> Signaling, and Diguanylate cyclase
